Organism: Linum usitatissimum
Source: PlantRegMap
Method: promoter motif matches that lie in conserved elements or pass the FunTFBS conservation filter

Targets with a functional binding site (FunTFBS) (3):
Lus10008254.g, Lus10004551.g, Lus10031731.g

Regulon: Lus10026142.g targets
